Riboflavin metabolism - Athalia rosae (coleseed sawfly)
KEGG pathway aroa00740
Organism: Athalia rosae (coleseed sawfly) (Eukaryotes > Animals > Insects > Hymenoptera)
Derived from the reference map by orthology, which does not show that the pathway is active here.
Class: Metabolism > Metabolism of cofactors and vitamins

Reactions
  Riboflavin => FMN. ATP + Riboflavin <=> ADP + FMN (R00549, EC 2.7.1.26). Catalysed by riboflavin kinase: Rfk (105690692).
  FMN => FAD. ATP + FMN <=> Diphosphate + FAD (R00161, EC 2.7.7.2). Catalysed by FAD synthetase: 105690919.
  FMN => Riboflavin. FMN + H2O <=> Riboflavin + Orthophosphate (R00548, EC 3.1.3.2). Catalysed by low molecular weight phosphotyrosine protein phosphatase: 105688239; lysosomal acid phosphatase: 105683043, 105683331, 105693987, 112694990, 105689311, 105689320, 105690368, 105690341, 105690401, 105693191, Acph-1 (105693297).
